Glycerol degradation via glycerol kinase pathway in Carica papaya

Class: Polyol metabolism. Proteins placed by automatic annotation (unreviewed entries).

Sub-pathway: sn-glycerol 3-phosphate from glycerol
Step 1 of 1: glycerol kinase (EC 2.7.1.30). Genes: NHO1 (A0A142CDV5)
  glycerol + ATP = sn-glycerol 3-phosphate + ADP + H(+) [RHEA:21644]
